# Two-component system - Mycolicibacterium arabiense
KEGG pathway marz02020
Organism: Mycolicibacterium arabiense (Prokaryotes > Bacteria > Actinomycetota > Mycolicibacterium)
Projected from a reference pathway through KEGG orthologs, so not all of it need apply to this organism.
Class: Environmental Information Processing > Signal transduction

## Interactions and regulation (reference wiring, genes placed by orthology)
  Key: -> activation, -| inhibition, => induced expression, =| repressed expression, --- binding, -+- dissociation, ..> indirect effect, -/- lost interaction, ... state change.
  Orthophosphate is linked to senX3 (relation type not given)
  senX3 -> regX3 (phosphorylation)
  regX3 => pstS; senX3
  Potassium cation -> kdpD
  kdpD -> MARA_52910 [kdpE] (phosphorylation)
  MARA_52910 [kdpE] => kdpA; kdpB; kdpC
  MARA_07270 [liaR] => MARA_07270 [liaR]
  mprB -> mprA (phosphorylation)
  mprA => pepD/MARA_51940 [pepD]
  Oxygen is linked to MARA_19550 [prrB]/MARA_36460 [prrB]/MARA_50750 [prrB] (relation type not given)
  MARA_19550 [prrB]/MARA_36460 [prrB]/MARA_50750 [prrB] -> prrA_2/MARA_36470 [prrA] (phosphorylation)
  MARA_56540 [trcS] -> MARA_56550 [trcR] (phosphorylation)
  mtrB -> mtrA (phosphorylation)
  mtrA => dnaA
  glnD -> MARA_18860 [glnB]

## Genes
  phoD (MARA_29920): alkaline phosphatase D [K01113; EC 3.1.3.1]
  MARA_40030: alkaline phosphatase [K01113; EC 3.1.3.1]
  senX3 (MARA_31420): signal-transduction histidine kinase senX3 [K07768; EC 2.7.13.3]
  regX3 (MARA_31410): sensory transduction protein regX3 [K07776]
  pstS (MARA_49840): phosphate-binding protein PstS [K02040]
  MARA_29490: hypothetical protein [K04771; EC 3.4.21.107]
  MARA_55490: trypsin [K04771; EC 3.4.21.107]
  kdpD (MARA_52920): sensor protein KdpD [K07646; EC 2.7.13.3]
  MARA_52910: DNA-binding response regulator [K07667]
  kdpA (MARA_52950): potassium-transporting ATPase potassium-binding subunit [K01546]
  kdpB (MARA_52940): potassium-transporting ATPase ATP-binding subunit [K01547; EC 7.2.2.6]
  kdpC (MARA_52930): potassium-transporting ATPase KdpC subunit [K01548]
  MARA_05570: tripartite tricarboxylate transporter TctA [K07793]
  MARA_05560: membrane protein [K07794]
  MARA_05550: C4-dicarboxylate ABC transporter substrate-binding protein [K07795]
  MARA_10610: C4-dicarboxylate ABC transporter substrate-binding protein [K07795]
  MARA_13510: heme A synthase [K02259; EC 1.17.99.9]
  mprB (MARA_51930): signal transduction histidine-protein kinase/phosphatase MprB [K07653; EC 2.7.13.3]
  mprA (MARA_51920): response regulator MprA [K07669]
  pepD (MARA_40820): serine protease PepD [K08372; EC 3.4.21.-]
  MARA_51940: peptidase S1 [K08372; EC 3.4.21.-]
  mtrB (MARA_23930): sensor histidine kinase MtrB [K07654; EC 2.7.13.3]
  mtrA (MARA_23940): DNA-binding response regulator MtrA [K07670]
  dnaA (MARA_38430): chromosomal replication initiator protein DnaA [K02313]
  MARA_19550: two-component sensor histidine kinase [K07655; EC 2.7.13.3]
  MARA_36460: two-component sensor histidine kinase [K07655; EC 2.7.13.3]
  MARA_50750: two-component sensor histidine kinase [K07655; EC 2.7.13.3]
  MARA_36470: DNA-binding response regulator [K07671]
  prrA_2 (MARA_50760): DNA-binding response regulator [K07671]
  MARA_56540: two-component sensor histidine kinase [K07656; EC 2.7.13.3]
  MARA_56550: DNA-binding response regulator [K07672]
  MARA_28690: D-alanyl-D-alanine dipeptidase [K08641; EC 3.4.13.22]
  MARA_52960: D-alanyl-D-alanine dipeptidase [K08641; EC 3.4.13.22]
  MARA_17070: CoA ester lyase [K01644; EC 4.1.3.34]
  MARA_35610: malyl-CoA lyase [K01644; EC 4.1.3.34]
  MARA_40400: CoA ester lyase [K01644; EC 4.1.3.34]
  MARA_55550: CoA ester lyase [K01644; EC 4.1.3.34]
  MARA_58890: putative citrate lyase beta subunit [K01644; EC 4.1.3.34]
  MARA_55660: malate dehydrogenase [K00027; EC 1.1.1.38]
  MARA_07270: DNA-binding response regulator [K11618]
  MARA_46420: conjugal transfer protein [K02283; EC 7.4.2.8]
  MARA_46430: hypothetical protein [K12510]
  MARA_46440: type II secretion system protein F [K12511]
  glnD (MARA_18850): bifunctional uridylyltransferase/uridylyl-removing enzyme [K00990; EC 2.7.7.59]
  MARA_18860: nitrogen regulatory protein P-II 1 [K04751]
  glnA_1 (MARA_04690): putative glutamine synthetase 2 [K01915; EC 6.3.1.2]
  glnA_2 (MARA_04760): glutamine synthetase 1 [K01915; EC 6.3.1.2]
  MARA_17780: glutamate--ammonia ligase [K01915; EC 6.3.1.2]
  glnA3 (MARA_35440): glutamine synthetase GlnA [K01915; EC 6.3.1.2]
  glnT (MARA_45760): glutamine synthetase [K01915; EC 6.3.1.2]
  glnN (MARA_59430): glutamine synthetase [K01915; EC 6.3.1.2]
  MARA_09680: acetyl-CoA acetyltransferase [K00626; EC 2.3.1.9]
  MARA_20810: acetyl-CoA acetyltransferase [K00626; EC 2.3.1.9]
  MARA_20850: acetyl-CoA acetyltransferase [K00626; EC 2.3.1.9]
  MARA_29820: acetyl-CoA acetyltransferase [K00626; EC 2.3.1.9]
  MARA_35380: acetyl-CoA acetyltransferase [K00626; EC 2.3.1.9]
  MARA_48610: acetyl-CoA acetyltransferase [K00626; EC 2.3.1.9]
  MARA_50140: acetyl-CoA acetyltransferase [K00626; EC 2.3.1.9]
  MARA_51110: acetyl-CoA acetyltransferase [K00626; EC 2.3.1.9]
  MARA_51730: acetyl-CoA acetyltransferase [K00626; EC 2.3.1.9]
  MARA_53960: acetyl-CoA acetyltransferase [K00626; EC 2.3.1.9]
  MARA_57030: putative acetyl-CoA acetyltransferase [K00626; EC 2.3.1.9]
  MARA_53710: aerobic C4-dicarboxylate transporter [K11103]
  cheR (MARA_30800): chemotaxis protein CheR [K00575, K13924; EC 2.1.1.80, 2.1.1.80, 3.1.1.61]
  cheB (MARA_30780): chemotaxis protein CheB [K03412; EC 3.1.1.61, 3.5.1.44]
  MARA_46270: putative Crp/Fnr-family transriptional regulator [K10914]
  MARA_12350: cytochrome ubiquinol oxidase subunit I [K00425; EC 7.1.1.7]
  cydB (MARA_12360): cytochrome c oxidase assembly protein [K00426; EC 7.1.1.7]
  MARA_04530: protein-tyrosine-phosphatase [K25307; EC 3.1.3.48]
  MARA_28600: hypothetical protein [K25307; EC 3.1.3.48]
  MARA_24670: NDP-sugar dehydrogenase [K02472; EC 1.1.1.336]
  celA1 (MARA_40830): glucanase [K01179; EC 3.2.1.4]
